EMBL GEMs Deinococcus geothermalis DSM 11300: Purine and Pyrimidine Biosynthesis
Organism: Deinococcus geothermalis DSM 11300
22 reactions and 20 genes.
The model file names no subsystems; reactions are grouped by the subsystem or pathway that their identifiers have in BiGG, VMH, KEGG or MetaCyc, so a group may be only a fragment of its pathway.

- L-Aspartate + GTP + IMP → N6-(1,2-Dicarboxyethyl)-AMP + GDP + 2 H+ + Phosphate in the cytosol. Adenylosuccinate synthase (EC 6.3.4.4), encoded by WP_011529355.1.
- N6-(1,2-Dicarboxyethyl)-AMP ⇌ AMP + Fumarate in the cytosol. Adenylsuccinate lyase (EC 4.3.2.2), encoded by WP_011529831.1.
- (S)-2-[5-Amino-1-(5-phospho-D-ribosyl)imidazole-4-carboxamido]succinate ⇌ 5-Amino-1-(5-Phospho-D-ribosyl)imidazole-4-carboxamide + Fumarate in the cytosol. Adenylosuccinate lyase (EC 4.3.2.2), encoded by WP_011529831.1.
- 10-Formyltetrahydrofolate + 5-Amino-1-(5-Phospho-D-ribosyl)imidazole-4-carboxamide ⇌ 5-Formamido-1-(5-phospho-D-ribosyl)imidazole-4-carboxamide + 5,6,7,8-Tetrahydrofolate in the cytosol. Phosphoribosylaminoimidazolecarboxamide formyltransferase (EC 2.1.2.3), encoded by WP_011529657.1.
- 10-Formyltetrahydrofolate + N1-(5-Phospho-D-ribosyl)glycinamide ⇌ N2-Formyl-N1-(5-phospho-D-ribosyl)glycinamide + H+ + 5,6,7,8-Tetrahydrofolate in the cytosol. Phosphoribosylglycinamide formyltransferase (EC 2.1.2.2), encoded by WP_011530675.1.
- ATP + N2-Formyl-N1-(5-phospho-D-ribosyl)glycinamide + L-Glutamine + H2O → ADP + 2-(Formamido)-N1-(5-phospho-D-ribosyl)acetamidine + L-Glutamate + H+ + Phosphate in the cytosol. Phosphoribosylformylglycinamidine synthase (EC 6.3.5.3), encoded by WP_011529214.1 or WP_011529215.1.
- ATP + 2-(Formamido)-N1-(5-phospho-D-ribosyl)acetamidine → ADP + 5-amino-1-(5-phospho-D-ribosyl)imidazole + 2 H+ + Phosphate in the cytosol. Phosphoribosylaminoimidazole synthase (EC 6.3.3.1), encoded by WP_011530745.1.
- L-Aspartate + Carbamoyl phosphate → N-Carbamoyl-L-aspartate + H+ + Phosphate in the cytosol. Aspartate carbamoyltransferase (EC 2.1.3.2), encoded by WP_011529647.1.
- (S)-Dihydroorotate + H2O ⇌ N-Carbamoyl-L-aspartate + H+ in the cytosol. Dihydroorotase (EC 3.5.2.3), encoded by WP_011529646.1.
- ATP + L-Glutamine + H2O + UTP → ADP + CTP + L-Glutamate + 2 H+ + Phosphate in the cytosol. CTP synthase (glutamine) (EC 6.3.4.2), encoded by WP_011529968.1.
- (S)-Dihydroorotate + Ubiquinone-8 → Orotate + Ubiquinol-8 in the cytosol. Dihydoorotic acid dehydrogenase (quinone8), encoded by WP_011529644.1.
- Orotidine 5'-phosphate + Diphosphate ⇌ Orotate + 5-Phospho-alpha-D-ribose 1-diphosphate in the cytosol. Orotate phosphoribosyltransferase (EC 2.4.2.10), encoded by WP_041220872.1.
- L-Glutamine + H2O + 5-Phospho-alpha-D-ribose 1-diphosphate → L-Glutamate + Diphosphate + 5-Phospho-beta-D-ribosylamine in the cytosol. Glutamine phosphoribosyldiphosphate amidotransferase (EC 2.4.2.14), encoded by WP_011529213.1.
- ATP + Glycine + 5-Phospho-beta-D-ribosylamine ⇌ ADP + N1-(5-Phospho-D-ribosyl)glycinamide + H+ + Phosphate in the cytosol. Phosphoribosylglycinamide synthase (EC 6.3.4.13), encoded by WP_011530479.1.
- (S)-Dihydroorotate + Menaquinone 8 → Menaquinol 8 + Orotate in the cytosol. Dihydroorotic acid (menaquinone-8), encoded by WP_011529644.1.
- (S)-Dihydroorotate + O2 → Hydrogen peroxide + Orotate in the cytosol. Dihydoorotic acid dehydrogenase  irreversible (EC 1.3.99.11), encoded by WP_011529644.1.
- H2O + IMP + Nicotinamide adenine dinucleotide → H+ + Nicotinamide adenine dinucleotide - reduced + Xanthosine 5'-phosphate in the cytosol. IMP dehydrogenase (EC 1.1.1.205), encoded by WP_011531200.1 or WP_041220976.1.
- ATP + Ammonium + Xanthosine 5'-phosphate → AMP + GMP + 2 H+ + Diphosphate in the cytosol. GMP synthase (EC 6.3.5.2), encoded by WP_011529742.1.
- DATP + GMP ⇌ DADP + GDP in the cytosol. Guanylate kinase  GMPdATP (EC 2.7.4.8), encoded by WP_011531398.1.
- ATP + L-Glutamine + H2O + Xanthosine 5'-phosphate → AMP + L-Glutamate + GMP + 2 H+ + Diphosphate in the cytosol. GMP synthase (EC 6.3.5.2), encoded by WP_011529742.1.
- H+ + Orotidine 5'-phosphate → CO2 + UMP in the cytosol. Orotidine-5'-phosphate decarboxylase (EC 4.1.1.23), encoded by WP_041221191.1.
- 5-amino-1-(5-phospho-D-ribosyl)imidazole-4-carboxylate + L-Aspartate + ATP → (S)-2-[5-Amino-1-(5-phospho-D-ribosyl)imidazole-4-carboxamido]succinate + ADP + H+ + Phosphate in the cytosol. Phosphoribosylaminoimidazolesuccinocarboxamide synthase (EC 6.3.2.6), encoded by WP_011529217.1.

Genes: WP_011529831.1, WP_011529355.1, WP_011529657.1, WP_011529647.1, WP_011529968.1, WP_011529644.1, WP_011529646.1, WP_011530675.1, WP_011531398.1, WP_011529213.1, WP_011529742.1, WP_011531200.1, WP_041220976.1, WP_041221191.1, WP_041220872.1, WP_011530479.1, WP_011530745.1, WP_011529217.1, WP_011529214.1, WP_011529215.1